Asparagine biosynthesis III

Organism: Rosa chinensis
Source: Plant Reactome R-RCH-1119354; GO: L-asparagine biosynthetic process (GO:0070981)

Inferred computationally, by protein orthology, from the curated rice pathway; names of forms and residue numbers follow that pathway's proteins.

Part of: Amino acid biosynthesis

Steps (the source gives no order):

(1) Formation of L-Asn catalyzed by asparagine synthase
Equation: L-Gln + L-Asp + ATP + H2O → PPi + L-Glu + L-Asn + AMP
Compartment: cytosol
Catalyst: Homologues of asparagine synthetase, asparagine synthase (glutamine-hydrolyzing) activity (EC 6.3.5.4)
Where:
  L-Gln = L-glutamine zwitterion
  L-Asp = L-aspartate(1-)
  L-Glu = L-glutamate(1-)
  L-Asn = L-asparagine zwitterion
  Homologues of asparagine synthetase = any of RchiOBHm_Chr2g0114001, RchiOBHm_Chr2g0114051, LOC112185741, RchiOBHm_Chr2g0114141, LOC112185743, LOC112184005, RchiOBHm_Chr2g0113591, LOC112185762, LOC112185767, RchiOBHm_Chr2g0113841
Follows, from another pathway: Aspartate aminotransferase (in Aspartate biosynthesis I)

(2) Aspartate--ammonia ligase
Equation: L-Asp + NH3 + ATP → PPi + L-Asn + AMP
Compartment: cytosol
Catalyst: Homologues of asparagine synthetase, aspartate-ammonia ligase activity (EC 6.3.1.1)

Participating genes (10): LOC112184005, LOC112185741, LOC112185743, LOC112185762, LOC112185767, RchiOBHm_Chr2g0113591, RchiOBHm_Chr2g0113841, RchiOBHm_Chr2g0114001, RchiOBHm_Chr2g0114051, RchiOBHm_Chr2g0114141